Methionine Metabolism in Marinospirillum celere DSM 18438
Subsystem of EMBL GEMs Marinospirillum celere DSM 18438, a genome-scale metabolic model of Marinospirillum celere DSM 18438. It holds 16 reactions and 16 genes.
The model file names no subsystems; reactions are grouped by the subsystem or pathway that their identifiers have in BiGG, VMH, KEGG or MetaCyc, so a group may be only a fragment of its pathway.

- Acetyl-CoA + L-Homoserine ⇌ CoA + O Acetyl L homoserine in the cytosol. Homoserine O trans acetylase (EC 2.3.1.31), encoded by WP_091959298.1 or (WP_091962813.1 and WP_091963865.1).
- Hydrogen sulfide + O Acetyl L homoserine → Acetate + H+ + L-Homocysteine in the cytosol. O acetylhomoserine  thiol  lyase (EC 2.5.1.49), encoded by WP_091963736.1.
- S-Adenosyl-L-homocysteine + H2O ⇌ Adenosine + L-Homocysteine in the cytosol. Adenosylhomocysteinase (EC 3.3.1.1), encoded by WP_091963641.1.
- S-Adenosyl-L-methionine + L-Homocysteine → S-Adenosyl-L-homocysteine + H+ + L-Methionine in the cytosol. Homocysteine S-methyltransferase (EC 2.1.1.10), encoded by WP_091962714.1.
- S-Adenosyl-L-homocysteine + H2O → Adenine + S-Ribosyl-L-homocysteine in the cytosol. S-adenosylhomocysteine nucleosidase (EC 3.2.2.9), encoded by WP_091964507.1.
- S-Adenosyl-L-methionine + Cytosine ⇌ S-Adenosyl-L-homocysteine + H+ + 5-Methylcytosine in the cytosol. Cytosine 5 methyltransferase (EC 2.1.1.37), no gene assigned.
- ATP + H2O + L-Methionine → S-Adenosyl-L-methionine + Phosphate + Diphosphate in the cytosol. Methionine adenosyltransferase (EC 2.5.1.6), encoded by WP_091963200.1.
- H2O + L-Methionine → 2-Oxobutanoate + Ammonium + Methanethiol in the cytosol. Methionine g lyase (EC 4.4.1.11), encoded by WP_091964662.1.
- Hydrogen peroxide + L-Methionine → H2O + L-Methionine Sulfoxide in the cytosol. Methionine oxidation (spontaneous), spontaneous (no gene).
- L-Methionine Sulfoxide + Reduced thioredoxin → H2O + L-Methionine + Oxidized thioredoxin in the cytosol. L-methionine-S-oxide reductase (EC 1.8.4.14), encoded by WP_091959735.1 or (WP_091959735.1 and WP_091962308.1) or (WP_091959735.1 and WP_091962400.1).
- Hydrogen peroxide + L-Methionine → H2O + L-methionine-R-sulfoxide in the cytosol. Methionine oxidation 2 (spontaneous), spontaneous (no gene).
- L-methionine-R-sulfoxide + Reduced thioredoxin → H2O + L-Methionine + Oxidized thioredoxin in the cytosol. L-methionine-R-sulfoxide reductase (EC 1.8.4.14), encoded by WP_091959735.1 or (WP_091959463.1 and WP_091962308.1) or (WP_091959463.1 and WP_091962400.1).
- 5-Methyltetrahydrofolate + L-Homocysteine → H+ + L-Methionine + 5,6,7,8-Tetrahydrofolate in the cytosol. Methionine synthase (EC 2.1.1.13), encoded by WP_091959914.1 or WP_091962481.1.
- 5-Methyltetrahydrofolate + L-Homocysteine → L-Methionine + 5,6,7,8-Tetrahydrofolate in the cytosol. METS (EC 2.1.1.13), encoded by WP_091959914.1 or WP_091962481.1.
- L-Cysteine + O Acetyl L homoserine → Acetate + L-Cystathionine + H+ in the cytosol. Metb1 (EC 2.5.1.48), no gene assigned.
- L-Cystathionine + H2O → L-Homocysteine + Ammonium + Pyruvate in the cytosol. Cystathionine b-lyase (EC 4.4.1.8), encoded by WP_091965191.1.